Organism: Lonicera japonica
Source: MapMan bin assignment (PLAZA 5.0)

RAB-GTPase activities (49):
Lj9A555T35, Lj1A1142T61, Lj1C691G2, Lj7A602G44, Lj2A354T54, Lj4A705T44, Lj1A944T64, Lj1A98T29, Lj1A836G32, Lj9A549G49, Lj1A1175G48, Lj4C689T8, Lj9A369G64, Lj2C541G13, Lj1C1242T1, Lj1A933T67, Lj1A975T27, Lj2C1070T17, Lj7C552G3, Lj3A990T75, Lj7C386T22, Lj8A722G15, Lj8A48T44, Lj8C139T3, Lj5A58T73,
Lj2A549T37, Lj1C677G15, Lj2A100T69, Lj8A106T62, Lj8C87T9, Lj1A158T51, Lj7C649T3, Lj5C198T11, Lj7A568G79, Lj5A156T90, Lj2A118G26, Lj9A629G99, Lj8A152G81, Lj2A227G60, Lj9A297T60, Lj8A76G105, Lj2A260T83, Lj2C1056T15, Lj4C250G11, Lj4A898G54, Lj8C275G17, Lj2A567T20, Lj3A938T45, Lj7A496T108

Golgin-mediated (9):
Lj4A232G45, Lj5C146T15, Lj5C248G9, Lj5C57T13, Lj7A506T70, Lj7A662T59, Lj8A217T73, Lj9C421G3, Lj9C509G5

RAB-GTPase activation (23):
Lj1A829G32, Lj1A927T61, Lj1C1025T11, Lj1C867T7, Lj1C928T14, Lj2A105G64, Lj2A1147T78, Lj2A157T58, Lj3A151G15, Lj3A402G9, Lj3A409G16, Lj3C109T1, Lj3C116T2, Lj3C901T15, Lj4A128G72, Lj5A672T28, Lj6A528G36, Lj7A7G35, Lj7C627G6, Lj8A132T53, Lj8A166T92, Lj8C200T4, Lju237A1T74

RAB-GTPase guanyl-nucleotide exchange (1):
Lj7A481G48

RAB-GTPase membrane association (21):
Lj1C840T8, Lj1P901T29, Lj2C67T3, Lj2C88G6, Lj2P1093T63, Lj3C383T1, Lj3C848T13, Lj3C962G6, Lj3C962T8, Lj3P785T10, Lj3P946T25, Lj4A589T43, Lj4A600T32, Lj4A739G25, Lj4C235G2, Lj8A154T78, Lj9P517T46, Lj9P662T17, Lju124A6G5, Lju188A2G31, Lju470A1G8

RAB5-RAB7-dependent pathway (12):
Lj6C735G0, Lj9C693G4, Lj7C306G6, Lj4C250G11, Lj1C756G2, Lj1A1142T61, Lj8C705G2, Lj3C1061T13, Lj2C1027G11, Lj7C649T3, Lj2A354T54, Lj3A938T45

TRAPP-II complex-specific components (4):
Lj1C1207T6, Lj1C850G7, Lj3C1042G18, Lj8A732G29

TRAPP-III-complex-specific components (6):
Lj1A1055T62, Lj1C1055T8, Lj4A240G31, Lj4A881T25, Lj4A883T21, Lj4C240T7

GARP/EARP complexes (9):
Lj2A1002G14, Lj1A1155T51, Lj1A1155G48, Lj2A1205T44, Lj2A1002G13, Lj2C1000T5, Lj7C415G17, Lj2C1000T6, Lj7A654G26

HOPS/CORVET complexes (12):
Lj1C677T5, Lj1A1141T72, Lj1C736T2, Lj8A134G73, Lj2C19G5, Lj1C792T2, Lj1C736G5, Lj1A1141T73, Lj1A216G25, Lj9C607G8, Lj8C117G6, Lj2C453G20

MapMan bin: Vesicle trafficking > post-Golgi trafficking > vesicle tethering
Identifier: 22.3.4
Parent bin: Vesicle trafficking > post-Golgi trafficking
Child terms with annotated genes: Vesicle trafficking > post-Golgi trafficking > vesicle tethering > RAB-GTPase activities (49); Vesicle trafficking > post-Golgi trafficking > vesicle tethering > Golgin-mediated tethering (9); Vesicle trafficking > post-Golgi trafficking > vesicle tethering > RAB-GTPase activation (23); Vesicle trafficking > post-Golgi trafficking > vesicle tethering > RAB-GTPase guanyl-nucleotide exchange (1); Vesicle trafficking > post-Golgi trafficking > vesicle tethering > RAB-GTPase membrane association (21); Vesicle trafficking > post-Golgi trafficking > vesicle tethering > RAB5-RAB7-dependent pathway (12); Vesicle trafficking > post-Golgi trafficking > vesicle tethering > TRAPP-II complex-specific components (4); Vesicle trafficking > post-Golgi trafficking > vesicle tethering > TRAPP-III-complex-specific components (6); Vesicle trafficking > post-Golgi trafficking > vesicle tethering > GARP/EARP complexes (9); Vesicle trafficking > post-Golgi trafficking > vesicle tethering > HOPS/CORVET tethering complexes (12)
